Pathway: Sulfur metabolism - Bradyrhizobium guangzhouense
KEGG pathway bgz00920
Organism: Bradyrhizobium guangzhouense (Prokaryotes > Bacteria > Alphaproteobacteria > Bradyrhizobium)
Genes are placed on KEGG's reference pathway by orthology. The organism may not use every step.
Only part of this genome's gene assignments is listed here.
Class: Metabolism > Energy metabolism

[Assimilatory sulfate reduction, sulfate => H2S (module M00176, complete in this genome)]
Step 1: Sulfate <=> Adenylyl sulfate. ATP + Sulfate <=> Diphosphate + Adenylyl sulfate (R00529, EC 2.7.7.4). Catalysed by bifunctional enzyme CysN/CysC: cysC (XH91_06245); sulfate adenylyltransferase subunit 2: XH91_06250.
Step 2: Adenylyl sulfate => 3'-Phosphoadenylyl sulfate. ATP + Adenylyl sulfate <=> ADP + 3'-Phosphoadenylyl sulfate (R00509, EC 2.7.1.25). Catalysed by bifunctional enzyme CysN/CysC: cysC.
Step 3: 3'-Phosphoadenylyl sulfate => Sulfite. Thioredoxin + 3'-Phosphoadenylyl sulfate <=> Thioredoxin disulfide + Sulfite + Adenosine 3',5'-bisphosphate (R02021, EC 1.8.4.8). Catalysed by phosphoadenosine phosphosulfate reductase: XH91_06275.
Step 4: Sulfite <=> Hydrogen sulfide. Hydrogen sulfide + 3 NADP+ + 3 H2O <=> Sulfite + 3 NADPH + 3 H+ (R00858, EC 1.8.1.2). Catalysed by sulfite reductase (NADPH) flavoprotein alpha-component: XH91_17750; sulfite reductase (NADPH) hemoprotein beta-component: XH91_06265.

[Cysteine biosynthesis, serine => cysteine (module M00021, complete in this genome)]
Step 1: L-Serine => O-Acetyl-L-serine. L-Serine + Acetyl-CoA <=> O-Acetyl-L-serine + CoA (R00586, EC 2.3.1.30). Catalysed by serine O-acetyltransferase: cysE (XH91_13495).
Step 2: O-Acetyl-L-serine + Hydrogen sulfide => L-Cysteine. O-Acetyl-L-serine + Hydrogen sulfide <=> L-Cysteine + Acetate (R00897, EC 2.5.1.47). Catalysed by cysteine synthase: cysK (XH91_17415), XH91_18625.

[Dimethylsulfoniopropionate (DMSP) degradation, demethylation pathway, DMSP => methanethiol (module M00990, partly present)]
Step 1: S,S-Dimethyl-beta-propiothetin => 3-(Methylthio)propanoate. Reaction R10333.
Step 2: 3-(Methylthio)propanoate => 3-(Methylthio)propanoyl-CoA. ATP + 3-(Methylthio)propanoate + CoA <=> AMP + Diphosphate + 3-(Methylthio)propanoyl-CoA (R10820, EC 6.2.1.44). Catalysed by 3-(methylthio)propionyl---CoA ligase: XH91_18170, XH91_21225, XH91_25785.
Step 3: 3-(Methylthio)propanoyl-CoA => 3-(Methylthio)acryloyl-CoA. 3-(Methylthio)propanoyl-CoA + Acceptor <=> 3-(Methylthio)acryloyl-CoA + Reduced acceptor (R11130, EC 1.3.99.41). Catalysed by 3-(methylsulfanyl)propanoyl-CoA dehydrogenase: XH91_25615, XH91_32510.
Step 4: 3-(Methylthio)acryloyl-CoA => Methanethiol + Acetaldehyde. 3-(Methylthio)acryloyl-CoA + 2 H2O <=> Acetaldehyde + Methanethiol + CoA + CO2 (R10936, EC 4.2.1.155). Catalysed by (methylthio)acryloyl-CoA hydratase: XH91_31675.

[Further reactions]
- Thiosulfate => Sulfate. Thiosulfate + 5 H2O + 8 Ferricytochrome c <=> 2 Sulfate + 8 Ferrocytochrome c + 10 H+ (R10151). Catalysed by L-cysteine S-thiosulfotransferase: soxA (XH91_21970), soxA (XH91_25380), soxA (XH91_33340); L-cysteine S-thiosulfotransferase: soxX (XH91_21985), soxX (XH91_25365), soxX (XH91_33325); S-sulfosulfanyl-L-cysteine sulfohydrolase: soxB (XH91_21965), soxB (XH91_33350); sulfane dehydrogenase subunit SoxC: soxC (XH91_02900), soxC (XH91_07665), soxC (XH91_10885), soxC (XH91_21960); sulfur-oxidizing protein SoxZ: soxZ (XH91_21975), soxZ (XH91_25375), soxZ (XH91_33335); S-disulfanyl-L-cysteine oxidoreductase SoxD: XH91_02905, XH91_07660, XH91_10890, XH91_21955.
- Hydrogen sulfide => Sulfur. Hydrogen sulfide + 2 Ferricytochrome c <=> Sulfur + 2 Ferrocytochrome c + 2 H+ (R09499, EC 1.8.2.3). Catalysed by sulfide dehydrogenase [flavocytochrome c] flavoprotein chain: XH91_25360.
- 3'-Phosphoadenylyl sulfate => Adenylyl sulfate. 3'-Phosphoadenylyl sulfate + H2O <=> Adenylyl sulfate + Orthophosphate (R00508, EC 3.1.3.7). Catalysed by 3'(2'), 5'-bisphosphate nucleotidase: XH91_28810.
- Sulfite => Sulfate. Sulfite + H2O + 2 Ferricytochrome c <=> Sulfate + 2 Ferrocytochrome c + 2 H+ (R00528, EC 1.8.2.1). Catalysed by sulfite dehydrogenase (cytochrome) subunit B: XH91_28985; sulfite dehydrogenase (cytochrome) subunit A: XH91_28980.
- O-Succinyl-L-homoserine + Hydrogen sulfide => Succinate + L-Homocysteine. O-Succinyl-L-homoserine + Hydrogen sulfide <=> L-Homocysteine + Succinate (R01288, EC 2.5.1.-). Catalysed by O-succinylhomoserine sulfhydrylase: XH91_32910.
- Hydrogen sulfide => Polysulfide. n Hydrogen sulfide + n Quinone <=> Polysulfide + n Hydroquinone (R10152, EC 1.8.5.4). Catalysed by sulfide:quinone oxidoreductase: XH91_12570.
- Thiosulfate => Sulfite. Thiosulfate + Cyanide ion <=> Sulfite + Thiocyanate (R01931, EC 2.8.1.1). Catalysed by thiosulfate/3-mercaptopyruvate sulfurtransferase: XH91_08650, XH91_26225.
- L-Homoserine => O-Succinyl-L-homoserine. Succinyl-CoA + L-Homoserine <=> CoA + O-Succinyl-L-homoserine (R01777, EC 2.3.1.46). Catalysed by homoserine O-acetyltransferase/O-succinyltransferase: XH91_08725, XH91_31355, XH91_31780; homoserine O-succinyltransferase/O-acetyltransferase: XH91_03615.
- Alkanesulfonate => Sulfite. Alkanesulfonate + Reduced FMN + Oxygen <=> Aldehyde + FMN + Sulfite + H2O (R07210, EC 1.14.14.5). Catalysed by alkanesulfonate monooxygenase: XH91_28490, XH91_34185.
- Methanesulfonic acid => Sulfite. Methanesulfonic acid + Reduced FMN + Oxygen <=> FMN + Sulfite + H2O + Formaldehyde (R10206, EC 1.14.14.34, 1.14.14.5). Catalysed by alkanesulfonate monooxygenase: XH91_28490, XH91_34185.

[Other genes on the map]
- XH91_09690: ABC transporter ATP-binding protein [K15555; EC 7.6.2.14]
- XH91_23205: ABC transporter ATP-binding protein [K15555; EC 7.6.2.14]
- XH91_33800: ABC transporter ATP-binding protein [K15555; EC 7.6.2.14]
- XH91_34195: ABC transporter ATP-binding protein [K15555; EC 7.6.2.14]
- XH91_36740: ABC transporter ATP-binding protein [K15555; EC 7.6.2.14]

[Modules complete in this genome]
- Cysteine biosynthesis, serine => cysteine (M00021)
- Assimilatory sulfate reduction, sulfate => H2S (M00176)
- Sulfur oxidation, SOX system, thiosulfate => sulfate (M00595)
